long-chain fatty acid activation

Organism: Sorghum bicolor
Source: SorghumBicolorCyc table of 20230103 (computationally predicted pathway/genome database)

Identifier: PWY-5143
Synonyms: long-chain acyl-CoA synthetase pathway
Pathway class: Metabolite Activation; Fatty Acid and Lipid Biosynthesis
Evidence in the reference record: experimental

Summary (from the reference record of this pathway):
Acyl-CoA synthetases (ACS) are important in intracellular movements of fatty acids. Intracellular membranes are generally barriers of acyl-CoAs, thus fatty acid transport involves the generation of free fatty acids and subsequent activation to acyl-CoAs after crossing the membrane. Acyl-CoAs are substrates for the biosynthesis of seed storage lipids, membrane lipids, wax, cutin and suberin. In plant cells, ACS activity has been detected in plastids, oil bodies, peroxisomes, mitochondria, and the ER. The Arabidopsis genome has nine functional genes encoding acyl-CoA synthetase[PMID 12177484]. Genetic and biochemical evidence have sorted physiological roles for some of them. The plastidial LACS9 contributes to the activation of de novo synthesized fatty acids during their exporting from the chloroplast[PMID 12177483]. LACS6 and LACS7 are peroxisome-localized and are involved in fatty acids beta-oxidation (fatty acid β-oxidation II (peroxisome)) in the peroxisome[PMID 12366803]. LACS2 is required for cutin biosynthesis (cutin biosynthesis). LACS2 was shown to activate the cutin monomer 16-hydroxypalmitate[PMID 14973169]. The resulted 16-hydroxypalmitoyl-CoA is a substrate for the second hydroxylation to yield another cutin monomer 10,16-dihydroxypalmitate.

Reactions in order:
1. a long-chain fatty acid + coenzyme A + ATP => a long-chain fatty acyl-CoA + diphosphate + AMP (EC 6.2.1.3; RXN-7904)
   enzyme: Very long-chain acyl-CoA synthetase, encoded by Sobic.010G214900, Sobic.010G045400, Sobic.010G045500, Sobic.003G258200, Sobic.003G004900, Sobic.003G303900, Sobic.003G242000, Sobic.009G031400, Sobic.005G156100, Sobic.005G033100, Sobic.005G020300, Sobic.005G054900, Sobic.008G010800, Sobic.008G051300, Sobic.006G079500, Sobic.006G247300, Sobic.006G247200, Sobic.006G272600

Genes (18): Sobic.010G214900, Sobic.010G045400, Sobic.010G045500, Sobic.003G258200, Sobic.003G004900, Sobic.003G303900, Sobic.003G242000, Sobic.009G031400, Sobic.005G156100, Sobic.005G033100, Sobic.005G020300, Sobic.005G054900, Sobic.008G010800, Sobic.008G051300, Sobic.006G079500, Sobic.006G247300, Sobic.006G247200, Sobic.006G272600
